Lysosome - Urbifossiella limnaea
KEGG pathway uli04142
Organism: Urbifossiella limnaea (Prokaryotes > Bacteria > Planctomycetota > Urbifossiella)
Genes are placed on KEGG's reference pathway by orthology. The organism may not use every step.
Only part of this genome's gene assignments is listed here.
Class: Cellular Processes > Transport and catabolism

Genes:
  atsA_12 (ETAA1_41540): Arylsulfatase [K01134; EC 3.1.6.8]
  atsA_19 (ETAA1_56190): Arylsulfatase [K01134; EC 3.1.6.8]
  atsA_4 (ETAA1_13480): arylsulfatase B [K01135; EC 3.1.6.12]
  ETAA1_23260: Arylsulfatase [K01565; EC 3.10.1.1]
  pkn1_9 (ETAA1_26770): formylglycine-generating enzyme [K13444; EC 1.8.3.7]
  pkn1_12 (ETAA1_59210): formylglycine-generating enzyme [K13444; EC 1.8.3.7]
